One subsystem of EMBL GEMs Leptonema illini DSM 21528, a genome-scale metabolic model of Leptonema illini DSM 21528: 5 reactions and 2 genes.
The model file names no subsystems; reactions are grouped by the subsystem or pathway that their identifiers have in BiGG, VMH, KEGG or MetaCyc, so a group may be only a fragment of its pathway.

reaction | equation | compartment | EC | gene rule | PMID
Acetyl CoA C acyltransferase  decanoyl CoA | Acetyl-CoA + Decanoyl CoA ⇌ 3-Oxododecanoyl-CoA + CoA | cytosol | 2.3.1.16 | - | -
Acetyl CoA C acyltransferase  dodecanoyl CoA | Acetyl-CoA + Dodecanoyl CoA n C120CoA ⇌ 3-Oxotetradecanoyl-CoA + CoA | cytosol | - | - | -
Acyl CoA dehydrogenase  2 methylbutnoyl CoA | O2 + 2 2-Methylbutanoyl-CoA → 2 H2O + 2 Trans-2-Methylbut-2-enoyl-CoA | cytosol | 1.3.99.2 | WP_002772795.1 | -
Acyl CoA dehydrogenase  decanoyl CoA | NAD+ + Decanoyl CoA ⇌ Trans-Dec-2-enoyl-CoA + H+ + NADH | cytosol | 1.1.1, 1.3.99.3 | WP_002770400.1 | -
Acyl CoA dehydrogenase  dodecanoyl CoA | NAD+ + Dodecanoyl CoA n C120CoA ⇌ H+ + NADH + Trans Dodec 2 enoyl CoA | cytosol | - | WP_002770400.1 | -

Subsystem: Lipids